Pyridoxal 5'-phosphate salvage in Triticum urartu

Class: Cofactor metabolism. Proteins placed by automatic annotation (unreviewed entries).

Other members. Genes: LOC125511486 (M7ZHW1)
